NAD(+) biosynthesis in Chondrus crispus

Class: Cofactor biosynthesis. Proteins placed by automatic annotation (unreviewed entries).

Sub-pathway: NAD(+) from deamido-NAD(+) (L-Gln route)
Step 1 of 1: NAD(+) synthase (glutamine-hydrolyzing) (EC 6.3.5.1). Genes: CHC_T00008954001 (R7Q879)
  deamido-NAD(+) + L-glutamine + ATP + H2O = L-glutamate + AMP + diphosphate + NAD(+) + H(+) [RHEA:24384]

Sub-pathway: nicotinate D-ribonucleotide from nicotinate
Step 1 of 1: nicotinate phosphoribosyltransferase (EC 6.3.4.21). Genes: CHC_T00004416001 (R7QEL7)
  5-phospho-alpha-D-ribose 1-diphosphate + nicotinate + ATP + H2O = nicotinate beta-D-ribonucleotide + ADP + phosphate + diphosphate [RHEA:36163]

Sub-pathway: quinolinate from L-kynurenine
Step 2 of 3: kynureninase (EC 3.7.1.3). Genes: KYNU (CHC_T00002784001, R7Q9F0)
  L-kynurenine + H2O = anthranilate + L-alanine + H(+) [RHEA:16813]
  3-hydroxy-L-kynurenine + H2O = 3-hydroxyanthranilate + L-alanine + H(+) [RHEA:25143]

Sub-pathway: nicotinate D-ribonucleotide from quinolinate
Step 1 of 1: nicotinate-nucleotide diphosphorylase (carboxylating) (EC 2.4.2.19). Genes: CHC_T00000718001 (R7QS58)
  nicotinate beta-D-ribonucleotide + CO2 + diphosphate = quinolinate + 5-phospho-alpha-D-ribose 1-diphosphate + 2 H(+) [RHEA:12733]
